FMN biosynthesis in Salinispora tropica CNB-440

Class: Cofactor biosynthesis. Proteins placed by automatic annotation (unreviewed entries).

Sub-pathway: FMN from riboflavin (ATP route)
Step 1 of 1: riboflavin kinase (EC 2.7.1.26); FAD synthase (EC 2.7.7.2). Genes: Strop_1379 (A4X4P6)
  riboflavin + ATP = FMN + ADP + H(+) [RHEA:14357]
  FMN + ATP + H(+) = FAD + diphosphate [RHEA:17237]
